Mitochondrial fatty acid beta-oxidation in Onychostoma macrolepis

Class: Lipid metabolism. Proteins placed by automatic annotation (unreviewed entries).

Member: medium-chain acyl-CoA dehydrogenase (EC 1.3.8.7). Genes: G5714_001809 (A0A7J6DD73)
  hexanoyl-CoA + oxidized [electron-transfer flavoprotein] + H(+) = (2E)-hexenoyl-CoA + reduced [electron-transfer flavoprotein] [RHEA:43464]
  tetradecanoyl-CoA + oxidized [electron-transfer flavoprotein] + H(+) = (2E)-tetradecenoyl-CoA + reduced [electron-transfer flavoprotein] [RHEA:47316]
  oxidized [electron-transfer flavoprotein] + hexadecanoyl-CoA + H(+) = (2E)-hexadecenoyl-CoA + reduced [electron-transfer flavoprotein] [RHEA:43448]
  dodecanoyl-CoA + oxidized [electron-transfer flavoprotein] + H(+) = (2E)-dodecenoyl-CoA + reduced [electron-transfer flavoprotein] [RHEA:47296]
  a medium-chain 2,3-saturated fatty acyl-CoA + oxidized [electron-transfer flavoprotein] + H(+) = a medium-chain (2E)-enoyl-CoA + reduced [electron-transfer flavoprotein] [RHEA:14477]
  pentanoyl-CoA + oxidized [electron-transfer flavoprotein] + H(+) = (2E)-pentenoyl-CoA + reduced [electron-transfer flavoprotein] [RHEA:43456]
  decanoyl-CoA + oxidized [electron-transfer flavoprotein] + H(+) = (2E)-decenoyl-CoA + reduced [electron-transfer flavoprotein] [RHEA:48176]
  octanoyl-CoA + oxidized [electron-transfer flavoprotein] + H(+) = (2E)-octenoyl-CoA + reduced [electron-transfer flavoprotein] [RHEA:48180]
Member: long-chain-acyl-CoA dehydrogenase (EC 1.3.8.8). Genes: G5714_018060 (A0A7J6C2V7)
  hexanoyl-CoA + oxidized [electron-transfer flavoprotein] + H(+) = (2E)-hexenoyl-CoA + reduced [electron-transfer flavoprotein] [RHEA:43464]
  tetradecanoyl-CoA + oxidized [electron-transfer flavoprotein] + H(+) = (2E)-tetradecenoyl-CoA + reduced [electron-transfer flavoprotein] [RHEA:47316]
  oxidized [electron-transfer flavoprotein] + hexadecanoyl-CoA + H(+) = (2E)-hexadecenoyl-CoA + reduced [electron-transfer flavoprotein] [RHEA:43448]
  dodecanoyl-CoA + oxidized [electron-transfer flavoprotein] + H(+) = (2E)-dodecenoyl-CoA + reduced [electron-transfer flavoprotein] [RHEA:47296]
  decanoyl-CoA + oxidized [electron-transfer flavoprotein] + H(+) = (2E)-decenoyl-CoA + reduced [electron-transfer flavoprotein] [RHEA:48176]
  octanoyl-CoA + oxidized [electron-transfer flavoprotein] + H(+) = (2E)-octenoyl-CoA + reduced [electron-transfer flavoprotein] [RHEA:48180]
  eicosanoyl-CoA + oxidized [electron-transfer flavoprotein] + H(+) = (2E)-eicosenoyl-CoA + reduced [electron-transfer flavoprotein] [RHEA:47236]
  oxidized [electron-transfer flavoprotein] + (9Z)-octadecenoyl-CoA + H(+) = (2E,9Z)-octadecadienoyl-CoA + reduced [electron-transfer flavoprotein] [RHEA:47300]
  a long-chain 2,3-saturated fatty acyl-CoA + oxidized [electron-transfer flavoprotein] + H(+) = a long-chain (2E)-enoyl-CoA + reduced [electron-transfer flavoprotein] [RHEA:17721]
  octadecanoyl-CoA + oxidized [electron-transfer flavoprotein] + H(+) = (2E)-octadecenoyl-CoA + reduced [electron-transfer flavoprotein] [RHEA:47240]
  docosanoyl-CoA + oxidized [electron-transfer flavoprotein] + H(+) = (2E)-docosenoyl-CoA + reduced [electron-transfer flavoprotein] [RHEA:47228]
  (5Z)-tetradecenoyl-CoA + oxidized [electron-transfer flavoprotein] + H(+) = (2E,5Z)-tetradecadienoyl-CoA + reduced [electron-transfer flavoprotein] [RHEA:47448]
  tetracosanoyl-CoA + oxidized [electron-transfer flavoprotein] + H(+) = (2E)-tetracosenoyl-CoA + reduced [electron-transfer flavoprotein] [RHEA:47232]
